UDP-alpha-D-glucuronate biosynthesis in Trichoderma arundinaceum

Class: Nucleotide-sugar biosynthesis. Proteins placed by automatic annotation (unreviewed entries).

Sub-pathway: UDP-alpha-D-glucuronate from UDP-alpha-D-glucose
Step 1 of 1: UDP-glucose 6-dehydrogenase (EC 1.1.1.22). Genes: TARUN_7965 (A0A395NDZ2)
  UDP-alpha-D-glucose + 2 NAD(+) + H2O = UDP-alpha-D-glucuronate + 2 NADH + 3 H(+) [RHEA:23596]
